Gemmobacter-aquarius (paromita98/RECONSTRUCTION-OF-GENOME-SCALE-METABOLIC-MODEL): adenosine deoxyribonucleotides de novo biosynthesis II
Organism: Paragemmobacter aquarius
17 reactions and 1 gene.

- ATP + 2'-Deoxy-5-hydroxymethylcytidine-5'-diphosphate <-> ADP + 2'-Deoxy-5-hydroxymethylcytidine-5'-triphosphate in the cytosol. ATP:2'-deoxy-5-hydroxymethylcytidine-5'-diphosphate phosphotransferase (EC 2.7.4.6), encoded by NZ_CP028918_1_1861763_1861344. KEGG R00139; MetaNetX MNXR106405.
- ATP + UDP <-> ADP + UTP in the cytosol. ATP:UDP phosphotransferase (EC 2.7.4.6), encoded by NZ_CP028918_1_1861763_1861344. KEGG R00156; MetaNetX MNXR101935.
- ATP + GDP <-> ADP + GTP in the cytosol. ATP:GDP phosphotransferase (EC 2.7.4.6), encoded by NZ_CP028918_1_1861763_1861344. KEGG R00330; MetaNetX MNXR96119.
- ATP + NDP <-> ADP + NTP in the cytosol. ATP:nucleoside-diphosphate phosphotransferase (EC 2.7.4.6), encoded by NZ_CP028918_1_1861763_1861344. KEGG R00331; MetaNetX MNXR106478.
- ATP + CDP <-> ADP + CTP in the cytosol. ATP:CDP phosphotransferase (EC 2.7.4.6), encoded by NZ_CP028918_1_1861763_1861344. KEGG R00570; MetaNetX MNXR101936.
- ATP + IDP <-> ADP + ITP in the cytosol. ATP:IDP phosphotransferase (EC 2.7.4.6), encoded by NZ_CP028918_1_1861763_1861344. KEGG R00722; MetaNetX MNXR101941.
- ATP + dTDP <-> ADP + TTP in the cytosol. ATP:dTDP phosphotransferase (EC 2.7.4.6), encoded by NZ_CP028918_1_1861763_1861344. KEGG R02093; MetaNetX MNXR101937.
- ATP + dIDP <-> ADP + dITP in the cytosol. ATP:dIDP phosphotransferase (EC 2.7.4.6), encoded by NZ_CP028918_1_1861763_1861344. KEGG R03530; MetaNetX MNXR101934.
- ATP + dADP <-> ADP + dATP in the cytosol. ATP:dADP phosphotransferase (EC 2.7.4.6), encoded by NZ_CP028918_1_1861763_1861344. KEGG R01137; MetaNetX MNXR101940.
- ATP + dGDP <-> ADP + dGTP in the cytosol. ATP:dGDP phosphotransferase (EC 2.7.4.6), encoded by NZ_CP028918_1_1861763_1861344. KEGG R01857; MetaNetX MNXR96118.
- ATP + dCDP <-> ADP + dCTP in the cytosol. ATP:dCDP phosphotransferase (EC 2.7.4.6), encoded by NZ_CP028918_1_1861763_1861344. KEGG R02326; MetaNetX MNXR101939.
- ATP + dUDP <-> ADP + dUTP in the cytosol. ATP:dUDP phosphotransferase (EC 2.7.4.6), encoded by NZ_CP028918_1_1861763_1861344. KEGG R02331; MetaNetX MNXR101938.
- ADP + trdrd -> H2O + dADP + trdox in the cytosol. 2'-Deoxyadenosine 5'-diphosphate:oxidized-thioredoxin 2'-oxidoreductase (EC 1.17.4.1), no gene assigned. KEGG R02017; MetaNetX MNXR104060.
- H2O + trdox + 2'-Deoxyribonucleoside diphosphate <-> trdrd + Ribonucleoside diphosphate in the cytosol. 2'-Deoxyribonucleoside diphosphate:oxidized-thioredoxin 2'-oxidoreductase (EC 1.17.4.1), no gene assigned. KEGG R04294; MetaNetX MNXR108790.
- GDP + trdrd -> H2O + dGDP + trdox in the cytosol. 2'-Deoxyguanosine 5'-diphosphate:oxidized-thioredoxin 2'-oxidoreductase (EC 1.17.4.1), no gene assigned. KEGG R02019; MetaNetX MNXR104062.
- UDP + trdrd -> H2O + dUDP + trdox in the cytosol. 2'-Deoxyuridine 5'-diphosphate:oxidized-thioredoxin 2'-oxidoreductase (EC 1.17.4.1), no gene assigned. KEGG R02018; MetaNetX MNXR104066.
- CDP + trdrd -> H2O + dCDP + trdox in the cytosol. 2'-Deoxycytidine diphosphate:oxidized-thioredoxin 2'-oxidoreductase (EC 1.17.4.1), no gene assigned. KEGG R02024; MetaNetX MNXR104064.